Pathway: D-Amino acid metabolism - Peribacillus asahii
KEGG pathway pasa00470
Organism: Peribacillus asahii (Prokaryotes > Bacteria > Bacilli > Peribacillus)
Projected from a reference pathway through KEGG orthologs, so not all of it need apply to this organism.
Class: Metabolism > Metabolism of other amino acids

[Reactions]
- D-Ornithine <=> 5-Amino-2-oxopentanoic acid. D-Ornithine + 2-Oxo acid <=> 5-Amino-2-oxopentanoic acid + D-Amino acid (R02459, EC 2.6.1.21). Catalysed by D-alanine transaminase: dat (BAOM_4157).
- D-Arginine <=> 5-Guanidino-2-oxopentanoate. D-Arginine + 2-Oxo acid <=> 5-Guanidino-2-oxopentanoate + D-Amino acid (R02924, EC 2.6.1.21). Catalysed by D-alanine transaminase: dat.
- L-Alanine <=> D-Alanine (R00401, EC 5.1.1.1). Catalysed by alanine racemase: alr (BAOM_0362).
- D-Alanine <=> Pyruvate. D-Alanine + 2-Oxoglutarate <=> Pyruvate + D-Glutamate (R01148, EC 2.6.1.21). Catalysed by D-alanine transaminase: dat.
- D-Alanine => D-Alanyl-D-alanine. ATP + 2 D-Alanine <=> ADP + Orthophosphate + D-Alanyl-D-alanine (R01150, EC 6.3.2.4). Catalysed by D-alanine-D-alanine ligase: ddl (BAOM_0353).
- D-Alanine <=> Pyruvate. D-Amino acid + Pyruvate <=> 2-Oxo acid + D-Alanine (R01344, EC 2.6.1.21). Catalysed by D-alanine transaminase: dat.
- D-Glutamine => D-Glutamate. D-Glutamine + H2O <=> D-Glutamate + Ammonia (R01579, EC 3.5.1.2). Catalysed by glutaminase: glsA (BAOM_1751), glsA (BAOM_2511); phosphoribosylformylglycinamidine synthase subunit PurQ / glutaminase: purL (BAOM_0440).
- D-Glutamate => UDP-N-acetylmuramoyl-L-alanyl-D-glutamate. ATP + UDP-N-acetylmuramoyl-L-alanine + D-Glutamate <=> ADP + Orthophosphate + UDP-N-acetylmuramoyl-L-alanyl-D-glutamate (R02783, EC 6.3.2.9). Catalysed by UDP-N-acetylmuramoylalanine--D-glutamate ligase: murD (BAOM_1563).
- L-Glutamate <=> D-Glutamate (R00260, EC 5.1.1.3). Catalysed by glutamate racemase: BAOM_4021.
- D-Serine <=> Pyruvate. D-Serine <=> Pyruvate + Ammonia (R00221, EC 4.3.1.18). Catalysed by D-serine dehydratase: dsdA (BAOM_1311), dsdA (BAOM_2635).
- D-Phenylalanine <=> Phenylpyruvate. D-Phenylalanine + 2-Oxoglutarate <=> Phenylpyruvate + D-Glutamate (R01582, EC 2.6.1.21). Catalysed by D-alanine transaminase: dat.
- LL-2,6-Diaminoheptanedioate <=> meso-2,6-Diaminoheptanedioate (R02735, EC 5.1.1.7). Catalysed by diaminopimelate epimerase: dapF (BAOM_3195).
- meso-2,6-Diaminoheptanedioate => L-Lysine. meso-2,6-Diaminoheptanedioate <=> L-Lysine + CO2 (R00451, EC 4.1.1.20). Catalysed by diaminopimelate decarboxylase: lysA (BAOM_3587).
- D-Lysine => 6-Amino-2-oxohexanoate. D-Lysine + 2-Oxo acid <=> 6-Amino-2-oxohexanoate + D-Amino acid (R02851, EC 2.6.1.21). Catalysed by D-alanine transaminase: dat.
